Urea cycle in Loktanella atrilutea

Class: Nitrogen metabolism. Proteins placed by automatic annotation (unreviewed entries).

Sub-pathway: L-ornithine and urea from L-arginine
Step 1 of 1: arginase (EC 3.5.3.1). Genes: SAMN05444339_101651 (A0A1M4UAM0)
  L-arginine + H2O = urea + L-ornithine [RHEA:20569]
